# DNA replication - Flavobacterium oryzicola
KEGG pathway foy03030
Organism: Flavobacterium oryzicola (Prokaryotes > Bacteria > Bacteroidota > Flavobacterium)
Derived from the reference map by orthology, which does not show that the pathway is active here.
Only part of this genome's gene assignments is listed here.
Class: Genetic Information Processing > Replication and repair

A complex network of interacting proteins and enzymes is required for DNA replication. Generally, DNA replication follows a multistep enzymatic pathway. At the DNA replication fork, a DNA helicase (DnaB or MCM complex) precedes the DNA synthetic machinery and unwinds the duplex parental DNA in cooperation with the SSB or RPA. On the leading strand, replication occurs continuously in a 5 to 3 direction, whereas on the lagging strand, DNA replication occurs discontinuously by synthesis and joining of short Okazaki fragments. In prokaryotes, the leading strand replication apparatus consists of a DNA polymerase (pol III core), a sliding clamp (beta), and a clamp loader (gamma delta complex). The DNA primase (DnaG) is needed to form RNA primers. Normally, during replication of the lagging-strand DNA template, an RNA primer is removed either by an RNase H or by the 5 to 3 exonuclease activity of DNA pol I, and the DNA ligase joins the Okazaki fragments. In eukaryotes, three DNA polymerases (alpha, delta, and epsilon) have been identified. DNA primase forms a permanent complex with DNA polymerase alpha. PCNA and RFC function as a clamp and a clamp loader. FEN 1 and RNase H1 remove the RNA from the Okazaki fragments and DNA ligase I joins the DNA.

Genes
polA (PQ463_21080): DNA polymerase I [K02335; EC 2.7.7.7]
dnaN (PQ463_06590): DNA polymerase III subunit beta [K02338; EC 2.7.7.7]
rnhA (PQ463_18565): ribonuclease HI [K03469; EC 3.1.26.4]
